DNA strand Elongation

Organism: Avena sativa
Source: Plant Reactome R-ASA-9675823; GO: DNA strand elongation involved in DNA replication (GO:0006271)

Inferred computationally, by protein orthology, from the curated rice pathway; names of forms and residue numbers follow that pathway's proteins.

Part of: Synthesis of DNA
Contains the pathways:
- Lagging strand synthesis
- Leading strand synthesis

Members (sub-pathways included) (47): AVESA.00001b.r3.1Dg0002315, AVESA.00001b.r3.1Dg0002316, AVESA.00001b.r3.1Dg0003354, AVESA.00001b.r3.1Dg0003477, AVESA.00001b.r3.2Ag0000977, AVESA.00001b.r3.2Ag0001450, AVESA.00001b.r3.2Ag0001822, AVESA.00001b.r3.2Ag0002794, AVESA.00001b.r3.2Cg0001695, AVESA.00001b.r3.2Cg0002523, AVESA.00001b.r3.2Dg0001372, AVESA.00001b.r3.2Dg0003538, AVESA.00001b.r3.3Cg0002977, AVESA.00001b.r3.3Dg0000242, AVESA.00001b.r3.3Dg0002347, AVESA.00001b.r3.3Dg0002501, AVESA.00001b.r3.3Dg0002677, AVESA.00001b.r3.3Dg0002678, AVESA.00001b.r3.4Ag0000111, AVESA.00001b.r3.4Ag0000730, AVESA.00001b.r3.4Ag0001746, AVESA.00001b.r3.4Ag0002368, AVESA.00001b.r3.4Ag0002511, AVESA.00001b.r3.4Ag0003128, AVESA.00001b.r3.4Cg0001010, AVESA.00001b.r3.4Cg0001150, AVESA.00001b.r3.4Cg0002294, AVESA.00001b.r3.4Dg0000430, AVESA.00001b.r3.4Dg0001075, AVESA.00001b.r3.4Dg0002103, AVESA.00001b.r3.4Dg0002685, AVESA.00001b.r3.5Ag0001682, AVESA.00001b.r3.5Ag0002981, AVESA.00001b.r3.5Cg0002380, AVESA.00001b.r3.5Cg0002576, AVESA.00001b.r3.5Dg0001257, AVESA.00001b.r3.6Ag0001779, AVESA.00001b.r3.6Ag0001992, AVESA.00001b.r3.6Cg0000391, AVESA.00001b.r3.6Cg0000787, AVESA.00001b.r3.6Cg0000980, AVESA.00001b.r3.6Dg0001467, AVESA.00001b.r3.6Dg0001656, AVESA.00001b.r3.7Ag0000067, AVESA.00001b.r3.7Ag0000068, AVESA.00001b.r3.7Cg0000549, AVESA.00001b.r3.7Cg0001621